L-phenylalanine biosynthesis in Streptomyces murinus

Class: Amino-acid biosynthesis. Proteins placed by automatic annotation (unreviewed entries).

Sub-pathway: phenylpyruvate from prephenate
Step 1 of 1: prephenate dehydratase (EC 4.2.1.51). Genes: HDA42_003853 (A0A7W3RM25)
  prephenate + H(+) = 3-phenylpyruvate + CO2 + H2O [RHEA:21648]

Not placed at a step:
Other members. Genes: HDA42_006117 (A0A7W3RPX4)
